EMBL GEMs Sulfitobacter mediterraneus KCTC 32188: Histidine metabolism
Organism: Sulfitobacter mediterraneus KCTC 32188
16 reactions and 23 genes.
The model file names no subsystems; reactions are grouped by the subsystem or pathway that their identifiers have in BiGG, VMH, KEGG or MetaCyc, so a group may be only a fragment of its pathway.

- Allantoate + H2O <=> (-)-Ureidoglycolate + Urea in the cytosol. Allantoate amidinohydrolase  reversible (EC 3.5.3.4), encoded by WP_025049483.1.
- ATP + Alpha-D-Ribose 5-phosphate <=> AMP + H+ + 5-Phospho-alpha-D-ribose 1-diphosphate in the cytosol. Phosphoribosylpyrophosphate synthetase (EC 2.7.6.1), encoded by WP_025047899.1.
- ATP + 5-Phospho-alpha-D-ribose 1-diphosphate => Diphosphate + 1-(5-Phosphoribosyl)-ATP in the cytosol. ATP phosphoribosyltransferase (EC 2.4.2.17), encoded by WP_025046638.1.
- H2O + 1-(5-Phosphoribosyl)-ATP => H+ + Diphosphate + 1-(5-Phosphoribosyl)-AMP in the cytosol. Phosphoribosyl-ATP pyrophosphatase (EC 3.6.1.31), encoded by WP_025048143.1 or WP_025048629.1.
- H2O + 1-(5-Phosphoribosyl)-AMP => 1-(5-Phosphoribosyl)-5-[(5-phosphoribosylamino)methylideneamino]imidazole-4-carboxamide in the cytosol. Phosphoribosyl-AMP cyclohydrolase (EC 3.5.4.19), encoded by WP_025048143.1 or WP_025048629.1.
- 1-(5-Phosphoribosyl)-5-[(5-phosphoribosylamino)methylideneamino]imidazole-4-carboxamide <=> 5-[(5-phospho-1-deoxyribulos-1-ylamino)methylideneamino]-1-(5-phosphoribosyl)imidazole-4-carboxamide in the cytosol. 1-(5-phosphoribosyl)-5-[(5-phosphoribosylamino)methylideneamino)imidazole-4-carboxamide isomerase (EC 5.3.1.16), encoded by WP_025048631.1 or WP_025049618.1.
- L-Glutamine + 5-[(5-phospho-1-deoxyribulos-1-ylamino)methylideneamino]-1-(5-phosphoribosyl)imidazole-4-carboxamide => 5-Amino-1-(5-Phospho-D-ribosyl)imidazole-4-carboxamide + D-erythro-1-(Imidazol-4-yl)glycerol 3-phosphate + L-Glutamate + H+ in the cytosol. Imidazole-glycerol-3-phosphate synthase (EC 4.1.3.-), encoded by WP_025048630.1 or (WP_025048630.1 and WP_025048634.1).
- D-erythro-1-(Imidazol-4-yl)glycerol 3-phosphate => H2O + 3-(Imidazol-4-yl)-2-oxopropyl phosphate in the cytosol. Imidazoleglycerol-phosphate dehydratase (EC 4.2.1.19), encoded by WP_025048635.1.
- L-Glutamate + 3-(Imidazol-4-yl)-2-oxopropyl phosphate => 2-Oxoglutarate + L-Histidinol phosphate in the cytosol. Histidinol-phosphate transaminase (EC 2.6.1.9), encoded by WP_025046683.1 or WP_025047917.1.
- H2O + L-Histidinol phosphate => L-Histidinol + Phosphate in the cytosol. Histidinol-phosphatase (EC 3.1.3.15), encoded by WP_025046693.1.
- H2O + L-Histidinol + 2 Nicotinamide adenine dinucleotide => 3 H+ + L-Histidine + 2 Nicotinamide adenine dinucleotide - reduced in the cytosol. Histidinol dehydrogenase (EC 1.1.1.23), encoded by WP_025047232.1 or WP_025047481.1 or WP_025047486.1 or WP_025048764.1 or WP_025049624.1.
- L-Histidine => Ammonium + Urocanate in the cytosol. Histidase r (EC 4.3.1.3), encoded by WP_025046399.1.
- H2O + Urocanate => 4-Imidazolone-5-propanoate in the cytosol. Urocanase (EC 4.2.1.49), encoded by WP_025046397.1.
- H2O + 4-Imidazolone-5-propanoate => H+ + N-Formimidoyl-L-glutamate in the cytosol. Imidazolonepropionase (EC 3.5.2.7), encoded by WP_025046400.1.
- 2 H+ + H2O + N-Formimidoyl-L-glutamate => Ammonia + N-Formyl-L-glutamate in the cytosol. FORGLUIH (EC 3.5.3.13), encoded by WP_025046401.1.
- H2O + N-Formyl-L-glutamate => Formate + L-Glutamate + 2 H+ in the cytosol. N-Formyl-L-glutamate amidohydrolase (EC 3.5.1.68), encoded by WP_025046398.1.